A KEGG organism pathway
Organism: Streptomyces parvus (Prokaryotes > Bacteria > Actinomycetota > Streptomyces)
Derived from the reference map by orthology, which does not show that the pathway is active here.
Only part of this genome's gene assignments is listed here.

## Reactions
- Cholesterol => Cholest-4-en-3-one. Cholesterol + Oxygen <=> Cholest-4-en-3-one + Hydrogen peroxide (R01459, EC 1.1.3.6). Catalysed by cholesterol oxidase: ABXI76_01295.
- 3-Hydroxy-9,10-secoandrosta-1,3,5(10)-triene-9,17-dione => 3,4-Dihydroxy-9,10-secoandrosta-1,3,5(10)-triene-9,17-dione. 3-Hydroxy-9,10-secoandrosta-1,3,5(10)-triene-9,17-dione + Reduced FMN + Oxygen <=> 3,4-Dihydroxy-9,10-secoandrosta-1,3,5(10)-triene-9,17-dione + FMN + H2O (R09819, EC 1.14.14.12). Catalysed by 3-hydroxy-9,10-secoandrosta-1,3,5(10)-triene-9,17-dione monooxygenase reductase component: ABXI76_14890.
- 3-[(3aS,4S,5R,7aS)-5-Hydroxy-7a-methyl-1-oxooctahydro-1H-inden-4-yl]-3-oxopropanoyl-CoA => Acetyl-CoA + (3aS,4S,5R,7aS)-5-Hydroxy-7a-methyl-1-oxooctahydro-1H-indene-4-carboxyl-CoA. 3-[(3aS,4S,5R,7aS)-5-Hydroxy-7a-methyl-1-oxooctahydro-1H-inden-4-yl]-3-oxopropanoyl-CoA + CoA <=> (3aS,4S,5R,7aS)-5-Hydroxy-7a-methyl-1-oxooctahydro-1H-indene-4-carboxyl-CoA + Acetyl-CoA (R13479, EC 2.3.1.16). Catalysed by acetyl-CoA acyltransferase: ABXI76_27035.
- (3aS,4S,5R,7aS)-5-Hydroxy-7a-methyl-1-oxooctahydro-1H-indene-4-carboxyl-CoA <=> (7aS)-7a-Methyl-1,5-dioxo-2,3,5,6,7,7a-hexahydro-1H-indene-4-carboxyl-CoA (R13480). Catalysed by acyl-CoA dehydrogenase: ABXI76_28755.
- 9-Carboxy-6-methyl-3,7-dioxononanoyl-CoA => Acetyl-CoA + 7-Carboxy-4-methyl-5-oxoheptanoyl-CoA. 9-Carboxy-6-methyl-3,7-dioxononanoyl-CoA + CoA <=> 7-Carboxy-4-methyl-5-oxoheptanoyl-CoA + Acetyl-CoA (R13483, EC 2.3.1.16). Catalysed by acetyl-CoA acyltransferase: ABXI76_27035.
- 3,24-Dioxocholest-4-en-26-oyl-CoA => Propanoyl-CoA + 3-Oxochol-4-en-24-oyl-CoA. 3,24-Dioxocholest-4-en-26-oyl-CoA + CoA <=> 3-Oxochol-4-en-24-oyl-CoA + Propanoyl-CoA (R13467, EC 2.3.1.16). Catalysed by acetyl-CoA acyltransferase: ABXI76_27035.
- 3,22-Dioxochol-4-en-24-oyl-CoA => Acetyl-CoA + 3-Oxopregnene-20-carboxyl-CoA. 3,22-Dioxochol-4-en-24-oyl-CoA + CoA <=> 3-Oxopregnene-20-carboxyl-CoA + Acetyl-CoA (R13471, EC 2.3.1.16). Catalysed by acetyl-CoA acyltransferase: ABXI76_27035.
- 3-Oxo-4,17-pregnadiene-20-carboxyl-CoA => 17-Hydroxy-3-oxo-4-pregnene-20-carboxyl-CoA. 3-Oxo-4,17-pregnadiene-20-carboxyl-CoA + H2O <=> 17-Hydroxy-3-oxo-4-pregnene-20-carboxyl-CoA (R13473, EC 4.2.1.-). Catalysed by 3-oxo-4,17-pregnadiene-20-carboxyl-CoA hydratase beta subunit: ABXI76_17980.

This pathway is Steroid degradation - Streptomyces parvus.
KEGG pathway spaz00984
Class: Metabolism > Xenobiotics biodegradation and metabolism
